One subsystem of EMBL GEMs Vibrio anguillarum 775, a genome-scale metabolic model of Vibrio anguillarum 775: 157 reactions and 22 genes.
The model file names no subsystems; reactions are grouped by the subsystem or pathway that their identifiers have in BiGG, VMH, KEGG or MetaCyc, so a group may be only a fragment of its pathway.

reaction | equation | compartment | EC | gene rule | PMID
Acyl-(acyl carrier protein):phosphate acyltransferase (C12:0) | Dodecanoyl-ACP (n-C12:0ACP) + H+ + Phosphate -> Acyl carrier protein + Dodecanoly-phosphate (n-C12:0) | cytosol | - | WP_013856403.1 and acpP | -
Acyl-phosphate:glycerol-3-phosphate acyltransferase (C12:0) | Dodecanoly-phosphate (n-C12:0) + Glycerol 3-phosphate -> 1-dodecanoyl-sn-glycerol 3-phosphate + H+ + Phosphate | cytosol | - | WP_013857723.1 | -
1-tetradecanoyl-sn-glycerol 3-phosphate O-acyltransferase (n-C12:0) | 1-dodecanoyl-sn-glycerol 3-phosphate + Dodecanoyl-ACP (n-C12:0ACP) -> Acyl carrier protein + 1,2-didodecanoyl-sn-glycerol 3-phosphate | cytosol | 2.3.1.51 | DD616_RS05270 or WP_013856488.1 | -
CDP-diacylglycerol synthetase (n-C12:0) | CTP + H+ + 1,2-didodecanoyl-sn-glycerol 3-phosphate -> CDP-1,2-didodecanoylglycerol + Diphosphate | cytosol | 2.7.7.41 | DD616_RS08255 | -
Phosphatidylglycerol synthase (n-C12:0) | CDP-1,2-didodecanoylglycerol + Glycerol 3-phosphate -> CMP + H+ + Phosphatidylglycerophosphate (didodecanoyl, n-C12:0) | cytosol | 2.7.8.5 | pgsA | -
Phosphatidylglycerol phosphate phosphatase (n-C14:0) | H2O + Phosphatidylglycerophosphate (didodecanoyl, n-C12:0) -> Phosphatidylglycerol (didodecanoyl, n-C12:0) + Phosphate | cytosol | 3.1.3.27 | WP_013856199.1 or WP_013868328.1 | -
Phosphatidylserine syntase (n-C12:0) | CDP-1,2-didodecanoylglycerol + L-Serine -> CMP + H+ + Phosphatidylserine (didodecanoyl, n-C12:0) | cytosol | 2.7.8.8 | pssA | -
Phosphatidylserine decarboxylase (n-C12:0) | H+ + Phosphatidylserine (didodecanoyl, n-C12:0) -> CO2 + Phosphatidylethanolamine (didodecanoyl, n-C12:0) | cytosol | 4.1.1.65 | WP_013857937.1 | -
Phosphatidate phosphatase (n-C12:0) | H2O + 1,2-didodecanoyl-sn-glycerol 3-phosphate -> 1,2-Diacyl-sn-glycerol (didodecanoyl, n-C12:0) + Phosphate | cytosol | - | WP_013868328.1 | -
Diacylglycerol kinase (n-C12:0) | 1,2-Diacyl-sn-glycerol (didodecanoyl, n-C12:0) + ATP -> ADP + H+ + 1,2-didodecanoyl-sn-glycerol 3-phosphate | cytosol | - | DD616_RS01155 | -
Acylphosphatase (C12:0) | Dodecanoly-phosphate (n-C12:0) + H2O -> Dodecanoate (n-C12:0) + 2 H+ + Phosphate | cytosol | - | WP_013856935.1 | -
2-acyl-glycerophospho-glycerol acyltransferase (n-C12:0) | 2-Acyl-sn-glycero-3-phosphoglycerol (n-C12:0) + ATP + Dodecanoate (n-C12:0) -> AMP + Phosphatidylglycerol (didodecanoyl, n-C12:0) + Diphosphate | cytosol | - | WP_013856437.1 or WP_013856484.1 | -
Acyl-(acyl carrier protein):phosphate acyltransferase (C14:0) | H+ + Myristoyl-ACP (n-C14:0ACP) + Phosphate -> Acyl carrier protein + Tetradecanoyl-phosphate (n-C14:0) | cytosol | - | WP_013856403.1 and acpP | -
Acyl-phosphate:glycerol-3-phosphate acyltransferase (C14:0) | Glycerol 3-phosphate + Tetradecanoyl-phosphate (n-C14:0) -> 1-tetradecanoyl-sn-glycerol 3-phosphate + H+ + Phosphate | cytosol | - | WP_013857723.1 | -
1-tetradecanoyl-sn-glycerol 3-phosphate O-acyltransferase (n-C14:0) | 1-tetradecanoyl-sn-glycerol 3-phosphate + Myristoyl-ACP (n-C14:0ACP) -> Acyl carrier protein + 1,2-ditetradecanoyl-sn-glycerol 3-phosphate | cytosol | 2.3.1.51 | DD616_RS05270 or WP_013856488.1 | -
CDP-diacylglycerol synthetase (n-C14:0) | CTP + H+ + 1,2-ditetradecanoyl-sn-glycerol 3-phosphate -> CDP-1,2-ditetradecanoylglycerol + Diphosphate | cytosol | 2.7.7.41 | DD616_RS08255 | -
Phosphatidylglycerol synthase (n-C14:0) | CDP-1,2-ditetradecanoylglycerol + Glycerol 3-phosphate -> CMP + H+ + Phosphatidylglycerophosphate (ditetradecanoyl, n-C14:0) | cytosol | - | pgsA | -
Phosphatidylglycerol phosphate phosphatase (n-C14:0) | H2O + Phosphatidylglycerophosphate (ditetradecanoyl, n-C14:0) -> Phosphatidylglycerol (ditetradecanoyl, n-C14:0) + Phosphate | cytosol | - | WP_013856199.1 or WP_013868328.1 | -
Phosphatidylserine syntase (n-C14:0) | CDP-1,2-ditetradecanoylglycerol + L-Serine -> CMP + H+ + Phosphatidylserine (ditetradecanoyl, n-C14:0) | cytosol | - | pssA | -
Phosphatidylserine decarboxylase (n-C14:0) | H+ + Phosphatidylserine (ditetradecanoyl, n-C14:0) -> CO2 + Phosphatidylethanolamine (ditetradecanoyl, n-C14:0) | cytosol | - | WP_013857937.1 | -
Phosphatidate phosphatase (n-C14:0) | H2O + 1,2-ditetradecanoyl-sn-glycerol 3-phosphate -> 1,2-Diacyl-sn-glycerol (ditetradecanoyl, n-C14:0) + Phosphate | cytosol | - | WP_013868328.1 | -
Diacylglycerol kinase (n-C14:0) | 1,2-Diacyl-sn-glycerol (ditetradecanoyl, n-C14:0) + ATP -> ADP + H+ + 1,2-ditetradecanoyl-sn-glycerol 3-phosphate | cytosol | - | DD616_RS01155 | -
Acylphosphatase (C14:0) | H2O + Tetradecanoyl-phosphate (n-C14:0) -> 2 H+ + Phosphate + Tetradecanoate (n-C14:0) | cytosol | - | WP_013856935.1 | -
Acyl-(acyl carrier protein):phosphate acyltransferase (C14:1) | H+ + Phosphate + Cis-tetradec-7-enoyl-[acyl-carrier protein] (n-C14:1) -> Acyl carrier protein + Tetradecanoyl-phosphate (n-C14:1) | cytosol | - | WP_013856403.1 and acpP | -
Acyl-phosphate:glycerol-3-phosphate acyltransferase (C14:1) | Glycerol 3-phosphate + Tetradecanoyl-phosphate (n-C14:1) -> 1-tetradec-7-enoyl-sn-glycerol 3-phosphate + H+ + Phosphate | cytosol | - | WP_013857723.1 | -
1-tetradec-7-enoyl-sn-glycerol 3-phosphate O-acyltransferase (n-C14:1) | 1-tetradec-7-enoyl-sn-glycerol 3-phosphate + Cis-tetradec-7-enoyl-[acyl-carrier protein] (n-C14:1) -> Acyl carrier protein + 1,2-ditetradec-7-enoyl-sn-glycerol 3-phosphate | cytosol | 2.3.1.51 | DD616_RS05270 or WP_013856488.1 | -
CDP-diacylglycerol synthetase (n-C14:1) | CTP + H+ + 1,2-ditetradec-7-enoyl-sn-glycerol 3-phosphate -> CDP-1,2-ditetradec-7-enoylglycerol + Diphosphate | cytosol | 2.7.7.41 | DD616_RS08255 | -
Phosphatidylglycerol synthase (n-C14:1) | CDP-1,2-ditetradec-7-enoylglycerol + Glycerol 3-phosphate -> CMP + H+ + Phosphatidylglycerophosphate (ditetradec-7-enoyl, n-C14:1) | cytosol | - | pgsA | -
Phosphatidylglycerol phosphate phosphatase (n-C14:1) | H2O + Phosphatidylglycerophosphate (ditetradec-7-enoyl, n-C14:1) -> Phosphatidylglycerol (ditetradec-7-enoyl, n-C14:1) + Phosphate | cytosol | - | WP_013856199.1 or WP_013868328.1 | -
Phosphatidylserine syntase (n-C14:1) | CDP-1,2-ditetradec-7-enoylglycerol + L-Serine -> CMP + H+ + Phosphatidylserine (ditetradec-7-enoyl, n-C14:1) | cytosol | - | pssA | -
Phosphatidylserine decarboxylase (n-C14:1) | H+ + Phosphatidylserine (ditetradec-7-enoyl, n-C14:1) -> CO2 + Phosphatidylethanolamine (ditetradec-7-enoyl, n-C14:1) | cytosol | - | WP_013857937.1 | -
Phosphatidate phosphatase (n-C14:1) | H2O + 1,2-ditetradec-7-enoyl-sn-glycerol 3-phosphate -> 1,2-Diacyl-sn-glycerol (ditetradec-7-enoyl, n-C14:1) + Phosphate | cytosol | - | WP_013868328.1 | -
Diacylglycerol kinase (n-C14:1) | 1,2-Diacyl-sn-glycerol (ditetradec-7-enoyl, n-C14:1) + ATP -> ADP + H+ + 1,2-ditetradec-7-enoyl-sn-glycerol 3-phosphate | cytosol | - | DD616_RS01155 | -
Acylphosphatase (C14:1) | H2O + Tetradecanoyl-phosphate (n-C14:1) -> 2 H+ + Phosphate + Tetradecenoate (n-C14:1) | cytosol | - | WP_013856935.1 | -
Acyl-(acyl carrier protein):phosphate acyltransferase (C16:0) | H+ + Palmitoyl-ACP (n-C16:0ACP) + Phosphate -> Acyl carrier protein + Hexadecanoyl-phosphate (n-C16:0) | cytosol | - | WP_013856403.1 and acpP | -
Acyl-phosphate:glycerol-3-phosphate acyltransferase (C16:0) | Glycerol 3-phosphate + Hexadecanoyl-phosphate (n-C16:0) -> 1-hexadecanoyl-sn-glycerol 3-phosphate + H+ + Phosphate | cytosol | - | WP_013857723.1 | -
1-hexadecanoyl-sn-glycerol 3-phosphate O-acyltransferase (n-C16:0) | 1-hexadecanoyl-sn-glycerol 3-phosphate + Palmitoyl-ACP (n-C16:0ACP) -> Acyl carrier protein + 1,2-dihexadecanoyl-sn-glycerol 3-phosphate | cytosol | 2.3.1.51 | DD616_RS05270 or WP_013856488.1 | -
CDP-diacylglycerol synthetase (n-C16:0) | CTP + H+ + 1,2-dihexadecanoyl-sn-glycerol 3-phosphate -> CDP-1,2-dihexadecanoylglycerol + Diphosphate | cytosol | 2.7.7.41 | DD616_RS08255 | -
Phosphatidylglycerol synthase (n-C16:0) | CDP-1,2-dihexadecanoylglycerol + Glycerol 3-phosphate -> CMP + H+ + Phosphatidylglycerophosphate (dihexadecanoyl, n-C16:0) | cytosol | 2.7.8.5 | pgsA | -
Phosphatidylglycerol phosphate phosphatase (n-C16:0) | H2O + Phosphatidylglycerophosphate (dihexadecanoyl, n-C16:0) -> Phosphatidylglycerol (dihexadecanoyl, n-C16:0) + Phosphate | cytosol | 3.1.3.27 | WP_013856199.1 or WP_013868328.1 | -
Phosphatidylserine syntase (n-C16:0) | CDP-1,2-dihexadecanoylglycerol + L-Serine -> CMP + H+ + Phosphatidylserine (dihexadecanoyl, n-C16:0) | cytosol | 2.7.8.8 | pssA | -
Phosphatidylserine decarboxylase (n-C16:0) | H+ + Phosphatidylserine (dihexadecanoyl, n-C16:0) -> CO2 + Phosphatidylethanolamine (dihexadecanoyl, n-C16:0) | cytosol | 4.1.1.65 | WP_013857937.1 | -
Phosphatidate phosphatase (n-C16:0) | H2O + 1,2-dihexadecanoyl-sn-glycerol 3-phosphate -> 1,2-Diacyl-sn-glycerol (dihexadecanoyl, n-C16:0) + Phosphate | cytosol | 3.1.3.4 | WP_013868328.1 | -
Diacylglycerol kinase (n-C16:0) | 1,2-Diacyl-sn-glycerol (dihexadecanoyl, n-C16:0) + ATP -> ADP + H+ + 1,2-dihexadecanoyl-sn-glycerol 3-phosphate | cytosol | 2.7.1.107 | DD616_RS01155 | -
Acylphosphatase (C16:0) | H2O + Hexadecanoyl-phosphate (n-C16:0) -> 2 H+ + Hexadecanoate (n-C16:0) + Phosphate | cytosol | - | WP_013856935.1 | -
2-acyl-glycerophospho-ethanolamine acyltransferase (n-C16:0) | 2-Acyl-sn-glycero-3-phosphoethanolamine (n-C16:0) + ATP + Hexadecanoate (n-C16:0) -> AMP + Phosphatidylethanolamine (dihexadecanoyl, n-C16:0) + Diphosphate | cytosol | 2.3.1.40 | WP_013856437.1 or WP_013856484.1 | -
Acyl-(acyl carrier protein):phosphate acyltransferase (C16:1) | H+ + Cis-hexadec-9-enoyl-[acyl-carrier protein] (n-C16:1) + Phosphate -> Acyl carrier protein + Hexadecanoyl-phosphate (n-C16:1) | cytosol | - | WP_013856403.1 and acpP | -
Acyl-phosphate:glycerol-3-phosphate acyltransferase (C16:1) | Glycerol 3-phosphate + Hexadecanoyl-phosphate (n-C16:1) -> 1-hexadec-9-enoyl-sn-glycerol 3-phosphate + H+ + Phosphate | cytosol | - | WP_013857723.1 | -
1-hexadec-7-enoyl-sn-glycerol 3-phosphate O-acyltransferase (n-C16:1) | 1-hexadec-9-enoyl-sn-glycerol 3-phosphate + Cis-hexadec-9-enoyl-[acyl-carrier protein] (n-C16:1) -> Acyl carrier protein + 1,2-dihexadec-9-enoyl-sn-glycerol 3-phosphate | cytosol | 2.3.1.51 | DD616_RS05270 or WP_013856488.1 | -
CDP-diacylglycerol synthetase (n-C16:1) | CTP + H+ + 1,2-dihexadec-9-enoyl-sn-glycerol 3-phosphate -> CDP-1,2-dihexadec-9-enoylglycerol + Diphosphate | cytosol | 2.7.7.41 | DD616_RS08255 | -
Phosphatidylglycerol synthase (n-C16:1) | CDP-1,2-dihexadec-9-enoylglycerol + Glycerol 3-phosphate -> CMP + H+ + Phosphatidylglycerophosphate (dihexadec-9-enoyl, n-C16:1) | cytosol | 2.7.8.5 | pgsA | -
Phosphatidylglycerol phosphate phosphatase (n-C16:1) | H2O + Phosphatidylglycerophosphate (dihexadec-9-enoyl, n-C16:1) -> Phosphatidylglycerol (dihexadec-9-enoyl, n-C16:1) + Phosphate | cytosol | 3.1.3.27 | WP_013856199.1 or WP_013868328.1 | -
Phosphatidylserine syntase (n-C16:1) | CDP-1,2-dihexadec-9-enoylglycerol + L-Serine -> CMP + H+ + Phosphatidylserine (dihexadec-9-enoyl, n-C16:1) | cytosol | 2.7.8.8 | pssA | -
Phosphatidylserine decarboxylase (n-C16:1) | H+ + Phosphatidylserine (dihexadec-9-enoyl, n-C16:1) -> CO2 + Phosphatidylethanolamine (dihexadec-9enoyl, n-C16:1) | cytosol | 4.1.1.65 | WP_013857937.1 | -
Phosphatidate phosphatase (n-C16:1) | H2O + 1,2-dihexadec-9-enoyl-sn-glycerol 3-phosphate -> 1,2-Diacyl-sn-glycerol (dihexadec-9-enoyl, n-C16:1) + Phosphate | cytosol | - | WP_013868328.1 | -
Diacylglycerol kinase (n-C16:1) | 1,2-Diacyl-sn-glycerol (dihexadec-9-enoyl, n-C16:1) + ATP -> ADP + H+ + 1,2-dihexadec-9-enoyl-sn-glycerol 3-phosphate | cytosol | - | DD616_RS01155 | -
Acylphosphatase (C16:1) | H2O + Hexadecanoyl-phosphate (n-C16:1) -> 2 H+ + Hexadecenoate (n-C16:1) + Phosphate | cytosol | - | WP_013856935.1 | -
Acyl-(acyl carrier protein):phosphate acyltransferase (C18:0) | H+ + Octadecanoyl-ACP (n-C18:0ACP) + Phosphate -> Acyl carrier protein + Octadecanoyl-phosphate (n-C18:0) | cytosol | - | WP_013856403.1 and acpP | -
Acyl-phosphate:glycerol-3-phosphate acyltransferase (C18:0) | Glycerol 3-phosphate + Octadecanoyl-phosphate (n-C18:0) -> 1-octadecanoyl-sn-glycerol 3-phosphate + H+ + Phosphate | cytosol | - | WP_013857723.1 | -
1-octadecanoyl-sn-glycerol 3-phosphate O-acyltransferase (n-C18:0) | 1-octadecanoyl-sn-glycerol 3-phosphate + Octadecanoyl-ACP (n-C18:0ACP) -> Acyl carrier protein + 1,2-dioctadecanoyl-sn-glycerol 3-phosphate | cytosol | 2.3.1.51 | DD616_RS05270 or WP_013856488.1 | -
CDP-diacylglycerol synthetase (n-C18:0) | CTP + H+ + 1,2-dioctadecanoyl-sn-glycerol 3-phosphate -> CDP-1,2-dioctadecanoylglycerol + Diphosphate | cytosol | 2.7.7.41 | DD616_RS08255 | -
Phosphatidylglycerol synthase (n-C18:0) | CDP-1,2-dioctadecanoylglycerol + Glycerol 3-phosphate -> CMP + H+ + Phosphatidylglycerophosphate (dioctadecanoyl, n-C18:0) | cytosol | 2.7.8.5 | pgsA | -
Phosphatidylglycerol phosphate phosphatase (n-C18:0) | H2O + Phosphatidylglycerophosphate (dioctadecanoyl, n-C18:0) -> Phosphatidylglycerol (dioctadecanoyl, n-C18:0) + Phosphate | cytosol | 3.1.3.27 | WP_013856199.1 or WP_013868328.1 | -
Phosphatidylserine syntase (n-C18:0) | CDP-1,2-dioctadecanoylglycerol + L-Serine -> CMP + H+ + Phosphatidylserine (dioctadecanoyl, n-C18:0) | cytosol | 2.7.8.8 | pssA | -
Phosphatidylserine decarboxylase (n-C18:0) | H+ + Phosphatidylserine (dioctadecanoyl, n-C18:0) -> CO2 + Phosphatidylethanolamine (dioctadecanoyl, n-C18:0) | cytosol | 4.1.1.65 | WP_013857937.1 | -
Phosphatidate phosphatase (n-C18:0) | H2O + 1,2-dioctadecanoyl-sn-glycerol 3-phosphate -> 1,2-Diacyl-sn-glycerol (dioctadecanoyl, n-C18:0) + Phosphate | cytosol | - | WP_013868328.1 | -
Diacylglycerol kinase (n-C18:0) | 1,2-Diacyl-sn-glycerol (dioctadecanoyl, n-C18:0) + ATP -> ADP + H+ + 1,2-dioctadecanoyl-sn-glycerol 3-phosphate | cytosol | - | DD616_RS01155 | -
Acylphosphatase (C18:0) | H2O + Octadecanoyl-phosphate (n-C18:0) -> 2 H+ + Octadecanoate (n-C18:0) + Phosphate | cytosol | - | WP_013856935.1 | -
2-acyl-glycerophospho-ethanolamine acyltransferase (n-C18:0) | 2-Acyl-sn-glycero-3-phosphoethanolamine (n-C18:0) + ATP + Octadecanoate (n-C18:0) -> AMP + Phosphatidylethanolamine (dioctadecanoyl, n-C18:0) + Diphosphate | cytosol | 2.3.1.40 | WP_013856437.1 or WP_013856484.1 | -
Acyl-(acyl carrier protein):phosphate acyltransferase (C18:1) | H+ + Cis-octadec-11-enoyl-[acyl-carrier protein] (n-C18:1) + Phosphate -> Acyl carrier protein + Octadecanoyl-phosphate (n-C18:1) | cytosol | - | WP_013856403.1 and acpP | -
Acyl-phosphate:glycerol-3-phosphate acyltransferase (C18:1) | Glycerol 3-phosphate + Octadecanoyl-phosphate (n-C18:1) -> 1-octadec-11-enoyl-sn-glycerol 3-phosphate + H+ + Phosphate | cytosol | - | WP_013857723.1 | -
1-octadec-7-enoyl-sn-glycerol 3-phosphate O-acyltransferase (n-C18:1) | 1-octadec-11-enoyl-sn-glycerol 3-phosphate + Cis-octadec-11-enoyl-[acyl-carrier protein] (n-C18:1) -> Acyl carrier protein + 1,2-dioctadec-11-enoyl-sn-glycerol 3-phosphate | cytosol | 2.3.1.51 | DD616_RS05270 or WP_013856488.1 | -
CDP-diacylglycerol synthetase (n-C18:1) | CTP + H+ + 1,2-dioctadec-11-enoyl-sn-glycerol 3-phosphate -> CDP-1,2-dioctadec-11-enoylglycerol + Diphosphate | cytosol | 2.7.7.41 | DD616_RS08255 | -
Phosphatidylglycerol synthase (n-C18:1) | CDP-1,2-dioctadec-11-enoylglycerol + Glycerol 3-phosphate -> CMP + H+ + Phosphatidylglycerophosphate (dioctadec-11-enoyl, n-C18:1) | cytosol | 2.7.8.5 | pgsA | -
Phosphatidylglycerol phosphate phosphatase (n-C18:1) | H2O + Phosphatidylglycerophosphate (dioctadec-11-enoyl, n-C18:1) -> Phosphatidylglycerol (dioctadec-11-enoyl, n-C18:1) + Phosphate | cytosol | 3.1.3.27 | WP_013856199.1 or WP_013868328.1 | -
Phosphatidylserine syntase (n-C18:1) | CDP-1,2-dioctadec-11-enoylglycerol + L-Serine -> CMP + H+ + Phosphatidylserine (dioctadec-11-enoyl, n-C18:1) | cytosol | 2.7.8.8 | pssA | -
Phosphatidylserine decarboxylase (n-C18:1) | H+ + Phosphatidylserine (dioctadec-11-enoyl, n-C18:1) -> CO2 + Phosphatidylethanolamine (dioctadec-11-enoyl, n-C18:1) | cytosol | 4.1.1.65 | WP_013857937.1 | -
Phosphatidate phosphatase (n-C18:1) | H2O + 1,2-dioctadec-11-enoyl-sn-glycerol 3-phosphate -> 1,2-Diacyl-sn-glycerol (dioctadec-11-enoyl, n-C18:1) + Phosphate | cytosol | - | WP_013868328.1 | -
Diacylglycerol kinase (n-C18:1) | 1,2-Diacyl-sn-glycerol (dioctadec-11-enoyl, n-C18:1) + ATP -> ADP + H+ + 1,2-dioctadec-11-enoyl-sn-glycerol 3-phosphate | cytosol | - | DD616_RS01155 | -
Acylphosphatase (C18:1) | H2O + Octadecanoyl-phosphate (n-C18:1) -> 2 H+ + Octadecenoate (n-C18:1) + Phosphate | cytosol | - | WP_013856935.1 | -
Glycerol-3-phosphate dehydrogenase (NADP) | Dihydroxyacetone phosphate + H+ + NADPH -> Glycerol 3-phosphate + NADP+ | cytosol | 1.1.1.94 | gpsA | -
Glycerol-3-phosphate acyltransferase (C12:0) | Dodecanoyl-ACP (n-C12:0ACP) + Glycerol 3-phosphate -> 1-dodecanoyl-sn-glycerol 3-phosphate + Acyl carrier protein | cytosol | 2.3.1.15 | plsB or (plsB and acpP) | -
Glycerol-3-phosphate acyltransferase (C14:0) | Glycerol 3-phosphate + Myristoyl-ACP (n-C14:0ACP) -> 1-tetradecanoyl-sn-glycerol 3-phosphate + Acyl carrier protein | cytosol | 2.3.1.15 | plsB or (plsB and acpP) | -
Glycerol-3-phosphate acyltransferase (C14:1) | Glycerol 3-phosphate + Cis-tetradec-7-enoyl-[acyl-carrier protein] (n-C14:1) -> 1-tetradec-7-enoyl-sn-glycerol 3-phosphate + Acyl carrier protein | cytosol | 2.3.1.15 | plsB or (plsB and acpP) | -
Glycerol-3-phosphate acyltransferase (C16:0) | Glycerol 3-phosphate + Palmitoyl-ACP (n-C16:0ACP) -> 1-hexadecanoyl-sn-glycerol 3-phosphate + Acyl carrier protein | cytosol | 2.3.1.15 | plsB or (plsB and acpP) | -
Glycerol-3-phosphate acyltransferase (C16:1) | Glycerol 3-phosphate + Cis-hexadec-9-enoyl-[acyl-carrier protein] (n-C16:1) -> 1-hexadec-9-enoyl-sn-glycerol 3-phosphate + Acyl carrier protein | cytosol | 2.3.1.15 | plsB or (plsB and acpP) | -
Glycerol-3-phosphate acyltransferase (C18:0) | Glycerol 3-phosphate + Octadecanoyl-ACP (n-C18:0ACP) -> 1-octadecanoyl-sn-glycerol 3-phosphate + Acyl carrier protein | cytosol | 2.3.1.15 | plsB or (plsB and acpP) | -
Glycerol-3-phosphate acyltransferase (C18:1) | Glycerol 3-phosphate + Cis-octadec-11-enoyl-[acyl-carrier protein] (n-C18:1) -> 1-octadec-11-enoyl-sn-glycerol 3-phosphate + Acyl carrier protein | cytosol | 2.3.1.15 | plsB or (plsB and acpP) | -
Glycerophosphodiester phosphodiesterase (Glycerophosphocholine) | Sn-Glycero-3-phosphocholine + H2O -> Choline + Glycerol 3-phosphate + H+ | cytosol | 3.1.4.46 | WP_013856850.1 or WP_029189971.1 | -
Glycerophosphodiester phosphodiesterase (Glycerophosphocholine) | Sn-Glycero-3-phosphocholine + H2O -> Choline + Glycerol 3-phosphate + H+ | periplasm | 3.1.4.46 | WP_029189971.1 | -
Glycerophosphodiester phosphodiesterase (Glycerophosphoserine) | Glycerophosphoserine + H2O -> Glycerol 3-phosphate + H+ + L-Serine | cytosol | 3.1.4.46 | WP_013856850.1 or WP_029189971.1 | -
Glycerophosphodiester phosphodiesterase (Glycerophosphoserine) | Glycerophosphoserine + H2O -> Glycerol 3-phosphate + H+ + L-Serine | periplasm | 3.1.4.46 | WP_029189971.1 | -
Glycerophosphodiester phosphodiesterase (Glycerophosphoglycerol) | Glycerophosphoglycerol + H2O -> Glycerol + Glycerol 3-phosphate + H+ | periplasm | 3.1.4.46 | WP_029189971.1 | -
Cardiolipin synthase (periplasmic, n-C12:0) | 2 Phosphatidylglycerol (didodecanoyl, n-C12:0) <-> Cardiolipin (tetradodecanoyl, n-C12:0) + Glycerol | periplasm | - | WP_029189997.1 | -
Cardiolipin hydrolase (periplasm, n-C12:0) | Cardiolipin (tetradodecanoyl, n-C12:0) + H2O -> H+ + 1,2-didodecanoyl-sn-glycerol 3-phosphate + Phosphatidylglycerol (didodecanoyl, n-C12:0) | periplasm | - | - | -
Phospholipase A2 (phosphatidate, n-C12:0) (periplasm) | H2O + 1,2-didodecanoyl-sn-glycerol 3-phosphate -> 1-dodecanoyl-sn-glycerol 3-phosphate + Dodecanoate (n-C12:0) + H+ | periplasm | 3.1.1.4 | - | -
Lysophospholipase L1 (2-acylglycerophosphotidate, n-C12:0) (periplasm) | 1-dodecanoyl-sn-glycerol 3-phosphate + H2O -> Dodecanoate (n-C12:0) + Glycerol 3-phosphate + H+ | periplasm | 3.1.1.5 | WP_017046085.1 | -
Phospholipase A1 (phosphatidylglycerol, n-C12:0) (periplasm) | H2O + Phosphatidylglycerol (didodecanoyl, n-C12:0) -> 2-Acyl-sn-glycero-3-phosphoglycerol (n-C12:0) + Dodecanoate (n-C12:0) + H+ | periplasm | - | - | -
Cardiolipin synthase (periplasmic, n-C14:0) | 2 Phosphatidylglycerol (ditetradecanoyl, n-C14:0) <-> Cardiolipin (tetratetradecanoyl, n-C14:0) + Glycerol | periplasm | - | WP_029189997.1 | -
Cardiolipin hydrolase (periplasm, n-C14:0) | Cardiolipin (tetratetradecanoyl, n-C14:0) + H2O -> H+ + 1,2-ditetradecanoyl-sn-glycerol 3-phosphate + Phosphatidylglycerol (ditetradecanoyl, n-C14:0) | periplasm | - | - | -
Phospholipase A2 (phosphatidate, n-C14:0) (periplasm) | H2O + 1,2-ditetradecanoyl-sn-glycerol 3-phosphate -> 1-tetradecanoyl-sn-glycerol 3-phosphate + H+ + Tetradecanoate (n-C14:0) | periplasm | 3.1.1.4 | - | -
Lysophospholipase L1 (2-acylglycerophosphotidate, n-C14:0) (periplasm) | 1-tetradecanoyl-sn-glycerol 3-phosphate + H2O -> Glycerol 3-phosphate + H+ + Tetradecanoate (n-C14:0) | periplasm | 3.1.1.5 | WP_017046085.1 | -
Phospholipase A1 (phosphatidylglycerol, n-C14:0) (periplasm) | H2O + Phosphatidylglycerol (ditetradecanoyl, n-C14:0) -> 2-Acyl-sn-glycero-3-phosphoglycerol (n-C14:0) + H+ + Tetradecanoate (n-C14:0) | periplasm | - | - | -
Cardiolipin synthase (periplasmic, n-C14:1) | 2 Phosphatidylglycerol (ditetradec-7-enoyl, n-C14:1) <-> Cardiolipin (tetratetradec-7-enoyl, n-C14:1) + Glycerol | periplasm | - | WP_029189997.1 | -
Cardiolipin hydrolase (periplasm, n-C14:1) | Cardiolipin (tetratetradec-7-enoyl, n-C14:1) + H2O -> H+ + 1,2-ditetradec-7-enoyl-sn-glycerol 3-phosphate + Phosphatidylglycerol (ditetradec-7-enoyl, n-C14:1) | periplasm | - | - | -
Phospholipase A2 (phosphatidate, n-C14:1) (periplasm) | H2O + 1,2-ditetradec-7-enoyl-sn-glycerol 3-phosphate -> 1-tetradec-7-enoyl-sn-glycerol 3-phosphate + H+ + Tetradecenoate (n-C14:1) | periplasm | 3.1.1.4 | - | -
Lysophospholipase L1 (2-acylglycerophosphotidate, n-C14:1) (periplasm) | 1-tetradec-7-enoyl-sn-glycerol 3-phosphate + H2O -> Glycerol 3-phosphate + H+ + Tetradecenoate (n-C14:1) | periplasm | 3.1.1.5 | WP_017046085.1 | -
Phospholipase A1 (phosphatidylglycerol, n-C14:1) (periplasm) | H2O + Phosphatidylglycerol (ditetradec-7-enoyl, n-C14:1) -> 2-Acyl-sn-glycero-3-phosphoglycerol (n-C14:1) + H+ + Tetradecenoate (n-C14:1) | periplasm | - | - | -
Cardiolipin synthase (periplasmic, n-C16:0) | 2 Phosphatidylglycerol (dihexadecanoyl, n-C16:0) <-> Cardiolipin (tetrahexadecanoyl, n-C16:0) + Glycerol | periplasm | - | WP_029189997.1 | -
Cardiolipin hydrolase (periplasm, n-C16:0) | Cardiolipin (tetrahexadecanoyl, n-C16:0) + H2O -> H+ + 1,2-dihexadecanoyl-sn-glycerol 3-phosphate + Phosphatidylglycerol (dihexadecanoyl, n-C16:0) | periplasm | - | - | -
Phospholipase A2 (phosphatidate, n-C16:0) (periplasm) | H2O + 1,2-dihexadecanoyl-sn-glycerol 3-phosphate -> 1-hexadecanoyl-sn-glycerol 3-phosphate + H+ + Hexadecanoate (n-C16:0) | periplasm | 3.1.1.4 | - | -
Lysophospholipase L1 (2-acylglycerophosphotidate, n-C16:0) (periplasm) | 1-hexadecanoyl-sn-glycerol 3-phosphate + H2O -> Glycerol 3-phosphate + H+ + Hexadecanoate (n-C16:0) | periplasm | 3.1.1.5 | WP_017046085.1 | -
Cardiolipin synthase (periplasmic, n-C16:1) | 2 Phosphatidylglycerol (dihexadec-9-enoyl, n-C16:1) <-> Cardiolipin (tetrahexadec-9-enoyl, n-C16:1) + Glycerol | periplasm | - | WP_029189997.1 | -
Cardiolipin hydrolase (periplasm, n-C16:1) | Cardiolipin (tetrahexadec-9-enoyl, n-C16:1) + H2O -> H+ + 1,2-dihexadec-9-enoyl-sn-glycerol 3-phosphate + Phosphatidylglycerol (dihexadec-9-enoyl, n-C16:1) | periplasm | - | - | -
Phosphatidate phosphatase (periplasmic, n-C16:1) | H2O + 1,2-dihexadec-9-enoyl-sn-glycerol 3-phosphate -> 1,2-Diacyl-sn-glycerol (dihexadec-9-enoyl, n-C16:1) + Phosphate | periplasm | - | WP_013868328.1 | -
Phospholipase A2 (phosphatidate, n-C16:1) (periplasm) | H2O + 1,2-dihexadec-9-enoyl-sn-glycerol 3-phosphate -> 1-hexadec-9-enoyl-sn-glycerol 3-phosphate + H+ + Hexadecenoate (n-C16:1) | periplasm | - | - | -
Lysophospholipase L1 (2-acylglycerophosphotidate, n-C16:1) (periplasm) | 1-hexadec-9-enoyl-sn-glycerol 3-phosphate + H2O -> Glycerol 3-phosphate + H+ + Hexadecenoate (n-C16:1) | periplasm | - | WP_017046085.1 | -
Cardiolipin synthase (periplasmic, n-C18:0) | 2 Phosphatidylglycerol (dioctadecanoyl, n-C18:0) <-> Cardiolipin (tetraoctadecanoyl, n-C18:0) + Glycerol | periplasm | - | WP_029189997.1 | -
Cardiolipin hydrolase (periplasm, n-C18:0) | Cardiolipin (tetraoctadecanoyl, n-C18:0) + H2O -> H+ + 1,2-dioctadecanoyl-sn-glycerol 3-phosphate + Phosphatidylglycerol (dioctadecanoyl, n-C18:0) | periplasm | - | - | -
Phospholipase A2 (phosphatidate, n-C18:0) (periplasm) | H2O + 1,2-dioctadecanoyl-sn-glycerol 3-phosphate -> 1-octadecanoyl-sn-glycerol 3-phosphate + H+ + Octadecanoate (n-C18:0) | periplasm | 3.1.1.4 | - | -
Lysophospholipase L1 (2-acylglycerophosphotidate, n-C18:0) (periplasm) | 1-octadecanoyl-sn-glycerol 3-phosphate + H2O -> Glycerol 3-phosphate + H+ + Octadecanoate (n-C18:0) | periplasm | 3.1.1.5 | WP_017046085.1 | -
Cardiolipin synthase (periplasmic, n-C18:1) | 2 Phosphatidylglycerol (dioctadec-11-enoyl, n-C18:1) <-> Cardiolipin (tetraoctadec-11-enoyl, n-C18:1) + Glycerol | periplasm | - | WP_029189997.1 | -
Cardiolipin hydrolase (periplasm, n-C18:1) | Cardiolipin (tetraoctadec-11-enoyl, n-C18:1) + H2O -> H+ + 1,2-dioctadec-11-enoyl-sn-glycerol 3-phosphate + Phosphatidylglycerol (dioctadec-11-enoyl, n-C18:1) | periplasm | - | - | -
Phosphatidate phosphatase (periplasmic, n-C18:1) | H2O + 1,2-dioctadec-11-enoyl-sn-glycerol 3-phosphate -> 1,2-Diacyl-sn-glycerol (dioctadec-11-enoyl, n-C18:1) + Phosphate | periplasm | - | WP_013868328.1 | -
Phospholipase A2 (phosphatidate, n-C18:1) (periplasm) | H2O + 1,2-dioctadec-11-enoyl-sn-glycerol 3-phosphate -> 1-octadec-11-enoyl-sn-glycerol 3-phosphate + H+ + Octadecenoate (n-C18:1) | periplasm | - | - | -
Lysophospholipase L1 (2-acylglycerophosphotidate, n-C18:1) (periplasm) | 1-octadec-11-enoyl-sn-glycerol 3-phosphate + H2O -> Glycerol 3-phosphate + H+ + Octadecenoate (n-C18:1) | periplasm | - | WP_017046085.1 | -
Glycerophosphodiester phosphodiesterase (Glycerophosphoinositol) | Sn-Glycero-3-phospho-1-inositol + H2O -> Glycerol 3-phosphate + H+ + Myo-Inositol | cytosol | 3.1.4.44 | WP_013856850.1 or WP_029189971.1 | -
Glycerophosphodiester phosphodiesterase (Glycerophosphoinositol) | Sn-Glycero-3-phospho-1-inositol + H2O -> Glycerol 3-phosphate + H+ + Myo-Inositol | periplasm | 3.1.4.44 | WP_029189971.1 | -
Lysophospholipase L2 (2-acylglycerophosphoethanolamine, n-C16:0) | 2-Acyl-sn-glycero-3-phosphoethanolamine (n-C16:0) + H2O -> Sn-Glycero-3-phosphoethanolamine + H+ + Hexadecanoate (n-C16:0) | cytosol | 3.1.1.5 | WP_013855510.1 | -
Glycerophosphodiester phosphodiesterase (Glycerophosphoethanolamine) | Sn-Glycero-3-phosphoethanolamine + H2O -> Ethanolamine + Glycerol 3-phosphate + H+ | cytosol | 3.1.4.46 | WP_013856850.1 or WP_029189971.1 | -
Lysophospholipase L2 (2-acylglycerophosphoethanolamine, n-C18:0) | 2-Acyl-sn-glycero-3-phosphoethanolamine (n-C18:0) + H2O -> Sn-Glycero-3-phosphoethanolamine + H+ + Octadecanoate (n-C18:0) | cytosol | 3.1.1.5 | WP_013855510.1 | -
Lysophospholipase L2 (2-acylglycerophosphoglycerol, n-C12:0) | 2-Acyl-sn-glycero-3-phosphoglycerol (n-C12:0) + H2O -> Dodecanoate (n-C12:0) + Glycerophosphoglycerol + H+ | cytosol | - | WP_013855510.1 | -
Glycerophosphodiester phosphodiesterase (Glycerophosphoglycerol) | Glycerophosphoglycerol + H2O -> Glycerol + Glycerol 3-phosphate + H+ | cytosol | 3.1.4.46 | WP_013856850.1 or WP_029189971.1 | -
Lysophospholipase L2 (2-acylglycerophosphoglycerol, n-C14:0) | 2-Acyl-sn-glycero-3-phosphoglycerol (n-C14:0) + H2O -> Glycerophosphoglycerol + H+ + Tetradecanoate (n-C14:0) | cytosol | - | WP_013855510.1 | -
Lysophospholipase L2 (2-acylglycerophosphoglycerol, n-C14:1) | 2-Acyl-sn-glycero-3-phosphoglycerol (n-C14:1) + H2O -> Glycerophosphoglycerol + H+ + Tetradecenoate (n-C14:1) | cytosol | - | WP_013855510.1 | -
Phosphatidylglycerol phosphate phosphatase (periplasm, n-C14:0) | H2O + Phosphatidylglycerophosphate (didodecanoyl, n-C12:0) -> Phosphatidylglycerol (didodecanoyl, n-C12:0) + Phosphate | periplasm | 3.1.3.27 | WP_013856199.1 or WP_013868328.1 | -
Phosphatidylglycerol phosphate phosphatase (periplasm, n-C14:0) | H2O + Phosphatidylglycerophosphate (ditetradecanoyl, n-C14:0) -> Phosphatidylglycerol (ditetradecanoyl, n-C14:0) + Phosphate | periplasm | - | WP_013856199.1 or WP_013868328.1 | -
Phosphatidylglycerol phosphate phosphatase (periplasm, n-C14:1) | H2O + Phosphatidylglycerophosphate (ditetradec-7-enoyl, n-C14:1) -> Phosphatidylglycerol (ditetradec-7-enoyl, n-C14:1) + Phosphate | periplasm | - | WP_013856199.1 or WP_013868328.1 | -
Phosphatidylglycerol phosphate phosphatase (periplasm, n-C16:0) | H2O + Phosphatidylglycerophosphate (dihexadecanoyl, n-C16:0) -> Phosphatidylglycerol (dihexadecanoyl, n-C16:0) + Phosphate | periplasm | 3.1.3.27 | WP_013856199.1 or WP_013868328.1 | -
Phosphatidylglycerol phosphate phosphatase (periplasm, n-C16:1) | H2O + Phosphatidylglycerophosphate (dihexadec-9-enoyl, n-C16:1) -> Phosphatidylglycerol (dihexadec-9-enoyl, n-C16:1) + Phosphate | periplasm | 3.1.3.27 | WP_013856199.1 or WP_013868328.1 | -
Phosphatidylglycerol phosphate phosphatase (periplasm, n-C18:0) | H2O + Phosphatidylglycerophosphate (dioctadecanoyl, n-C18:0) -> Phosphatidylglycerol (dioctadecanoyl, n-C18:0) + Phosphate | periplasm | 3.1.3.27 | WP_013856199.1 or WP_013868328.1 | -
Phosphatidylglycerol phosphate phosphatase (periplasm, n-C18:1) | H2O + Phosphatidylglycerophosphate (dioctadec-11-enoyl, n-C18:1) -> Phosphatidylglycerol (dioctadec-11-enoyl, n-C18:1) + Phosphate | periplasm | 3.1.3.27 | WP_013856199.1 or WP_013868328.1 | -
Phospholipase A2 (phosphatidylethanolamine, n-C12:0) (periplasm) | H2O + Phosphatidylethanolamine (didodecanoyl, n-C12:0) -> 1-Acyl-sn-glycero-3-phosphoethanolamine (n-C12:0) + Dodecanoate (n-C12:0) + H+ | periplasm | - | - | -
Lysophospholipase L1 (2-acylglycerophosphoethanolamine, n-C12:0) (periplasm) | 1-Acyl-sn-glycero-3-phosphoethanolamine (n-C12:0) + H2O -> Dodecanoate (n-C12:0) + Sn-Glycero-3-phosphoethanolamine + H+ | periplasm | - | WP_017046085.1 | -
Glycerophosphodiester phosphodiesterase (Glycerophosphoethanolamine) | Sn-Glycero-3-phosphoethanolamine + H2O -> Ethanolamine + Glycerol 3-phosphate + H+ | periplasm | 3.1.4.46 | WP_029189971.1 | -
Phospholipase A2 (phosphatidylethanolamine, n-C14:0) (periplasm) | H2O + Phosphatidylethanolamine (ditetradecanoyl, n-C14:0) -> 1-Acyl-sn-glycero-3-phosphoethanolamine (n-C14:0) + H+ + Tetradecanoate (n-C14:0) | periplasm | - | - | -
Lysophospholipase L1 (2-acylglycerophosphoethanolamine, n-C14:0) (periplasm) | 1-Acyl-sn-glycero-3-phosphoethanolamine (n-C14:0) + H2O -> Sn-Glycero-3-phosphoethanolamine + H+ + Tetradecanoate (n-C14:0) | periplasm | - | WP_017046085.1 | -
Phospholipase A2 (phosphatidylethanolamine, n-C14:1) (periplasm) | H2O + Phosphatidylethanolamine (ditetradec-7-enoyl, n-C14:1) -> 1-Acyl-sn-glycero-3-phosphoethanolamine (n-C14:1) + H+ + Tetradecenoate (n-C14:1) | periplasm | - | - | -
Lysophospholipase L1 (2-acylglycerophosphoethanolamine, n-C14:1) (periplasm) | 1-Acyl-sn-glycero-3-phosphoethanolamine (n-C14:1) + H2O -> Sn-Glycero-3-phosphoethanolamine + H+ + Tetradecenoate (n-C14:1) | periplasm | - | WP_017046085.1 | -
Phospholipase A2 (phosphatidylethanolamine, n-C16:0) (periplasm) | H2O + Phosphatidylethanolamine (dihexadecanoyl, n-C16:0) -> 1-Acyl-sn-glycero-3-phosphoethanolamine (n-C16:0) + H+ + Hexadecanoate (n-C16:0) | periplasm | - | - | -
Lysophospholipase L1 (2-acylglycerophosphoethanolamine, n-C16:0) (periplasm) | 1-Acyl-sn-glycero-3-phosphoethanolamine (n-C16:0) + H2O -> Sn-Glycero-3-phosphoethanolamine + H+ + Hexadecanoate (n-C16:0) | periplasm | - | WP_017046085.1 | -
Phospholipase A2 (phosphatidylethanolamine, n-C16:1) (periplasm) | H2O + Phosphatidylethanolamine (dihexadec-9enoyl, n-C16:1) -> 1-Acyl-sn-glycero-3-phosphoethanolamine (n-C16:1) + H+ + Hexadecenoate (n-C16:1) | periplasm | - | - | -
Lysophospholipase L1 (2-acylglycerophosphoethanolamine, n-C16:1) (periplasm) | 1-Acyl-sn-glycero-3-phosphoethanolamine (n-C16:1) + H2O -> Sn-Glycero-3-phosphoethanolamine + H+ + Hexadecenoate (n-C16:1) | periplasm | - | WP_017046085.1 | -
Phospholipase A2 (phosphatidylethanolamine, n-C18:0) (periplasm) | H2O + Phosphatidylethanolamine (dioctadecanoyl, n-C18:0) -> 1-Acyl-sn-glycero-3-phosphoethanolamine (n-C18:0) + H+ + Octadecanoate (n-C18:0) | periplasm | - | - | -
Lysophospholipase L1 (2-acylglycerophosphoethanolamine, n-C18:0) (periplasm) | 1-Acyl-sn-glycero-3-phosphoethanolamine (n-C18:0) + H2O -> Sn-Glycero-3-phosphoethanolamine + H+ + Octadecanoate (n-C18:0) | periplasm | - | WP_017046085.1 | -
Phospholipase A2 (phosphatidylethanolamine, n-C18:1) (periplasm) | H2O + Phosphatidylethanolamine (dioctadec-11-enoyl, n-C18:1) -> 1-Acyl-sn-glycero-3-phosphoethanolamine (n-C18:1) + H+ + Octadecenoate (n-C18:1) | periplasm | - | - | -
Lysophospholipase L1 (2-acylglycerophosphoethanolamine, n-C18:1) (periplasm) | 1-Acyl-sn-glycero-3-phosphoethanolamine (n-C18:1) + H2O -> Sn-Glycero-3-phosphoethanolamine + H+ + Octadecenoate (n-C18:1) | periplasm | - | WP_017046085.1 | -

Subsystem: Glycerophospholipid metabolism